Sulfur metabolism - Mycobacterium spongiae
KEGG pathway mspg00920
Organism: Mycobacterium spongiae (Prokaryotes > Bacteria > Actinomycetota > Mycobacterium)
Derived from the reference map by orthology, which does not show that the pathway is active here.
Class: Metabolism > Energy metabolism

## Assimilatory sulfate reduction, sulfate => H2S (module M00176, complete in this genome)
1. Sulfate <=> Adenylyl sulfate. ATP + Sulfate <=> Diphosphate + Adenylyl sulfate (R00529, EC 2.7.7.4). Catalysed by bifunctional enzyme CysN/CysC: cysC (F6B93_16535); sulfate adenylyltransferase subunit 2: cysD (F6B93_16540).
2. Adenylyl sulfate => 3'-Phosphoadenylyl sulfate. ATP + Adenylyl sulfate <=> ADP + 3'-Phosphoadenylyl sulfate (R00509, EC 2.7.1.25). Catalysed by bifunctional enzyme CysN/CysC: cysC.
3. 3'-Phosphoadenylyl sulfate => Sulfite. Thioredoxin + 3'-Phosphoadenylyl sulfate <=> Thioredoxin disulfide + Sulfite + Adenosine 3',5'-bisphosphate (R02021, EC 1.8.4.8). Catalysed by phosphoadenosine phosphosulfate reductase: F6B93_15080.
4. Sulfite <=> Hydrogen sulfide. Hydrogen sulfide + 6 Oxidized ferredoxin + 3 H2O <=> Sulfite + 6 Reduced ferredoxin + 6 H+ (R00859, EC 1.8.7.1). Catalysed by sulfite reductase (ferredoxin): F6B93_15075.

## Cysteine biosynthesis, serine => cysteine (module M00021, complete in this genome)
1. L-Serine => O-Acetyl-L-serine. L-Serine + Acetyl-CoA <=> O-Acetyl-L-serine + CoA (R00586, EC 2.3.1.30). Catalysed by serine O-acetyltransferase: cysE (F6B93_14835).
2. O-Acetyl-L-serine + Hydrogen sulfide => L-Cysteine. O-Acetyl-L-serine + Hydrogen sulfide <=> L-Cysteine + Acetate (R00897, EC 2.5.1.47). Catalysed by cysteine synthase: cysK (F6B93_14830).

## Further reactions
- 3'-Phosphoadenylyl sulfate => Adenylyl sulfate. 3'-Phosphoadenylyl sulfate + H2O <=> Adenylyl sulfate + Orthophosphate (R00508, EC 3.1.3.7). Catalysed by 3'(2'), 5'-bisphosphate nucleotidase: F6B93_13295, F6B93_16530; bifunctional oligoribonuclease and PAP phosphatase NrnA: F6B93_07680.
- Sulfite => Sulfate. Sulfite + Oxygen + H2O <=> Sulfate + Hydrogen peroxide (R00533, EC 1.8.3.1). Catalysed by sulfite oxidase: F6B93_10865.
- O-Succinyl-L-homoserine + Hydrogen sulfide => Succinate + L-Homocysteine. O-Succinyl-L-homoserine + Hydrogen sulfide <=> L-Homocysteine + Succinate (R01288, EC 2.5.1.48, 2.5.1.-). Catalysed by cystathionine gamma-synthase: F6B93_17570; O-succinylhomoserine sulfhydrylase: F6B93_02740.
- Thiosulfate => Sulfite. Thiosulfate + Cyanide ion <=> Sulfite + Thiocyanate (R01931, EC 2.8.1.1). Catalysed by thiosulfate/3-mercaptopyruvate sulfurtransferase: F6B93_05365, F6B93_14270, F6B93_19545.
- L-Homoserine => O-Succinyl-L-homoserine. Succinyl-CoA + L-Homoserine <=> CoA + O-Succinyl-L-homoserine (R01777, EC 2.3.1.46). Catalysed by homoserine O-acetyltransferase/O-succinyltransferase: F6B93_05095.
- Alkanesulfonate => Sulfite. Alkanesulfonate + Reduced FMN + Oxygen <=> Aldehyde + FMN + Sulfite + H2O (R07210, EC 1.14.14.5). Catalysed by alkanesulfonate monooxygenase: F6B93_02355.
- Methanesulfonic acid => Sulfite. Methanesulfonic acid + Reduced FMN + Oxygen <=> FMN + Sulfite + H2O + Formaldehyde (R10206, EC 1.14.14.34, 1.14.14.5). Catalysed by alkanesulfonate monooxygenase: F6B93_02355.

## Other genes on the map
- F6B93_15110: sulfate ABC transporter substrate-binding protein [K23163]
- cysT (F6B93_15105): sulfate ABC transporter permease subunit CysT [K02046]
- cysW (F6B93_15100): sulfate ABC transporter permease subunit CysW [K02047]
- cysA (F6B93_15095): sulfate ABC transporter ATP-binding protein [K02045; EC 7.3.2.3]

## Modules complete in this genome
- Cysteine biosynthesis, serine => cysteine (M00021)
- Assimilatory sulfate reduction, sulfate => H2S (M00176)
